One subsystem of EMBL GEMs Flavobacterium marinum CGMCC 1 10825, a genome-scale metabolic model of Flavobacterium marinum CGMCC 1 10825: 3 reactions and 2 genes.
The model file names no subsystems; reactions are grouped by the subsystem or pathway that their identifiers have in BiGG, VMH, KEGG or MetaCyc, so a group may be only a fragment of its pathway.

1. Fatty acid  CoA ligase  hexadecanoate, EC 6.2.1.3
   ATP + Coenzyme A + Hexadecanoate (n-C16:0) -> AMP + Palmitoyl-CoA (n-C16:0CoA) + Diphosphate  (cytosol)
   Genes: WP_091095740.1 or WP_091096439.1

2. Fatty acid  CoA ligase  hexadecenoate
   ATP + Coenzyme A + Hexadecenoate (n-C16:1) -> AMP + Hexadecenoyl-CoA (n-C16:1CoA) + Diphosphate  (cytosol)
   Genes: WP_091095740.1

3. Fatty acid  CoA ligase  octadecenoate
   ATP + Coenzyme A + Octadecenoate (n-C18:1) -> AMP + Octadecenoyl-CoA (n-C18:1CoA) + Diphosphate  (cytosol)
   Genes: WP_091095740.1

Subsystem: Fatty acid activation